Organism: Rattus norvegicus (translated from human by orthology)

Regulation collected from pathway and interaction resources:
- A0A0G2JSI8 regulates transcription of [this gene product] [HTRIdb; PMID 20610535]
- Binding partners, no direction known: A0A8I6B409 [HINT, IntAct, Lit-BM-17; PMID 10880439, 20708613, 16478480]; Calm1 [HINT, IntAct, Lit-BM-17; PMID 10880439, 20708613, 16478480]; Calm2 [HINT, IntAct, Lit-BM-17; PMID 10880439, 20708613, 16478480]; Calm2-ps2 [HINT, IntAct, Lit-BM-17; PMID 10880439, 20708613, 16478480]

Target: Kcnh1
Identifier: Q63472
Protein name: Voltage-gated delayed rectifier potassium channel KCNH1